Carbohydrate-active enzymes of one genome, by CAZy family (locus or protein name [GenBank protein]).
Glycoside Hydrolases (GH) in 5 proteins; GlycosylTransferases (GT) in 5 proteins; Carbohydrate-Binding Modules (CBM) in 7 proteins

GH23 (1): KEB21_00210 [QUK43763.1]
GH23+CBM50+CBM50 (1): KEB21_03110 [QUK43371.1]
GH57 (2): KEB21_01775 [QUK44030.1]; KEB21_00760 [QUK43860.1]
GH63 (1): KEB21_04615 [QUK43633.1]
GT26 (1): KEB21_01410 [QUK43970.1]
GT28 (1): KEB21_02600 (MurG) [QUK44172.1]
GT51 (1): KEB21_03535 [QUK43442.1]
GT119 (2): KEB21_02480 (RodA) [QUK44155.1]; KEB21_01920 (FtsW) [QUK44056.1]
CBM50 (4): KEB21_00205 [QUK43762.1]; KEB21_01315 [QUK43955.1]; KEB21_00800 [QUK43868.1]; KEB21_03540 [QUK44226.1]
CBM50+CBM50 (2): KEB21_02195 [QUK44106.1]; KEB21_04295 [QUK43579.1]

Name of this entry: Treponema pallidum Japan318.